Pathway: Phenylalanine metabolism - Peptoniphilus sp. ING2-D1G
KEGG pathway ped00360
Organism: Peptoniphilus sp. ING2-D1G (Prokaryotes > Bacteria > other Bacillota > Peptoniphilus)
The steps and any description are KEGG's general ones. This genome's genes are matched to them by orthology.
Class: Metabolism > Amino acid metabolism

Reactions
(3S)-3-Hydroxyadipyl-CoA => 3-Oxoadipyl-CoA. (3S)-3-Hydroxyadipyl-CoA + NAD+ <=> 3-Oxoadipyl-CoA + NADH + H+ (R06941, EC 1.1.1.157). Catalysed by 3-hydroxybutyryl-CoA dehydrogenase: hbd (ING2D1G_1408).
Phenylacetyl-CoA => Phenylacetic acid. Phenylacetyl-CoA + H2O <=> Phenylacetic acid + CoA (R09840, EC 3.1.2.-). Catalysed by acyl-CoA thioesterase: ING2D1G_1180.
Phenylpyruvate <=> L-Phenylalanine. L-Phenylalanine + 2-Oxoglutarate <=> Phenylpyruvate + L-Glutamate (R00694, EC 2.6.1.1, 2.6.1.9). Catalysed by aspartate aminotransferase: ING2D1G_0033; histidinol-phosphate aminotransferase: hisC (ING2D1G_1263).
2-Phenylacetamide => Phenylacetic acid. 2-Phenylacetamide + H2O <=> Phenylacetic acid + Ammonia (R02540, EC 3.5.1.4). Catalysed by amidase: ING2D1G_0115, ING2D1G_0625.
